Pathway: Nucleotide excision repair - Mesomycoplasma ovipneumoniae
KEGG pathway moe03420
Organism: Mesomycoplasma ovipneumoniae (Prokaryotes > Bacteria > Mycoplasmatota > Mesomycoplasma)
Genes are placed on KEGG's reference pathway by orthology. The organism may not use every step.
Only part of this genome's gene assignments is listed here.
Class: Genetic Information Processing > Replication and repair

Nucleotide excision repair (NER) is a mechanism to recognize and repair bulky DNA damage caused by compounds, environmental carcinogens, and exposure to UV-light. In humans hereditary defects in the NER pathway are linked to at least three diseases: xeroderma pigmentosum (XP), Cockayne syndrome (CS), and trichothiodystrophy (TTD). The repair of damaged DNA involves at least 30 polypeptides within two different sub-pathways of NER known as transcription-coupled repair (TCR-NER) and global genome repair (GGR-NER). TCR refers to the expedited repair of lesions located in the actively transcribed strand of genes by RNA polymerase II (RNAP II). In GGR-NER the first step of damage recognition involves XPC-hHR23B complex together with XPE complex (in prokaryotes, uvrAB complex). The following steps of GGR-NER and TCR-NER are similar.

Genes:
  lig (NCTC10151_00634): DNA ligase (NAD+) [K01972; EC 6.5.1.2]
  pcrA_2 (NCTC10151_00219): ATP-dependent DNA helicase UvrD/PcrA/SRS2 [K03657; EC 5.6.2.4]
  uvrA (NCTC10151_00576): excinuclease ABC subunit A [K03701]
  uvrB (NCTC10151_00225): excinuclease ABC subunit B [K03702]
  uvrC (NCTC10151_00742): excinuclease ABC subunit C [K03703]
